inositol diphosphates biosynthesis

Organism: Dioscorea rotundata
Source: DrotundataCyc enzyme list, placed on PMN pathways by enzyme name (computationally predicted pathway/genome database)

Identifier: PWY-6369
Synonyms: diphosphorylated inositol polyphosphates biosynthesis; inositol pyrophosphates biosynthesis
Pathway class: Cyclitol Biosynthesis
Evidence in the reference record: computational

Summary (from the reference record of this pathway):
In the early 1990s, two groups working independently discovered a novel subgroup of the inositol phosphate signaling family in which diphosphate groups are added to D-myo-inositol 1,3,4,5,6-pentakisphosphate and 1D-myo-inositol 1,2,3,4,5,6-hexakisphosphate [PMID 8440693, 8382679], forming compounds that are now known as "inositol pyrophosphates" or "diphosphoinositol polyphosphates" [PMID 16429326]. These molecules have been reported to be involved in the regulation of vesicle trafficking [PMID 12391334], transcription [PMID 12828642], chemotaxis [PMID 13678580], telomere maintenance [PMID 15561716, 15665079], apoptosis [PMID 15533939, 11337497], and DNA repair [PMID 11851397], and to mediate environmental stress responses [PMID 11956213, 15316027, 15342793, 15936174].

The concentration of the molecules appear to be tightly regulated with an extremely rapid turnover [PMID 19326391]. By inhibiting the enzymes that remove the pyrophosphate groups (encoded by NUDT3, NUDT4, NUDT10 and NUDT11) it was possible to calculate that their cellular pools were normally turning over at least 10 times every 40 min [PMID 8343137].

The pathway that leads to the biosynthesis of inositol pyrophosphates has been illucidated. Two main classes of enzymes are involved in yeast and mammals: 5-kinases (encoded in mammals by IP6K1, IP6K2 and IP6K3, and in yeast by KcsI) [PMID 10574768, 11502751] and 1/3 kinases (encoded in mammals by PPIP5K1 and PPIP5K2 and in yeast by Vip1) [PMID 17412958, 18981179].

All of these enzymes can phosphorylate 1D-myo-inositol 1,2,3,4,5,6-hexakisphosphate, generating either 1D-myoinositol 5-diphosphate 1,2,3,4,6-pentakisphosphate (in the case of IP6K) or a mixture of 1D-myo-inositol 1-diphosphate 2,3,4,5,6-pentakisphosphate and 1D-myo-inositol 3-diphosphate 1,2,4,5,6-pentakisphosphate (in the case of PPIP5K). These compounds, which contain a single pyrophosphate, are also known simply as InsP7. In addition, each enzyme class can continue to phosphorylate the product of the other enzyme class, resulting in a mixture of 1D-myo-inositol 1,5-bis(diphosphate) 2,3,4,6-tetrakisphosphate and 3,5-bisdiphosphoinositol-1D-myo-inositol 2,3,4,6-tetrakisphosphate, also known as InsP8 [PMID 18981179].

Another inositol pyrophosphate that is found in cells is a diphospho-1D-myo-inositol tetrakisphosphate, whose exact stereomeric structure has not been defined yet. This compound is synthesized from D-myo-inositol 1,3,4,5,6-pentakisphosphate by the three IP6K [PMID 10827188], as well as the inositol 1,3,4,6-tetrakisphosphate 5-kinase (IPMK) [PMID 11226235].

Reactions in order:
1. ATP + D-myo-inositol 1,3,4,5,6-pentakisphosphate => ADP + phytate + H+ (EC 2.7.1.158; RXN-7163)
   enzyme: inositol-1,3,4,5,6-pentakisphosphate 2-kinase, encoded by DRNTG_10631
2. ATP + phytate => ADP + 1D-myoinositol 5-diphosphate 1,2,3,4,6-pentakisphosphate (EC 2.7.4.21; 2.7.1.152-RXN)
   enzyme: inositol hexakisphosphate kinase, encoded by DRNTG_29344
3. 1D-myoinositol 5-diphosphate 1,2,3,4,6-pentakisphosphate + ATP => 3,5-bisdiphosphoinositol-1D-myo-inositol 2,3,4,6-tetrakisphosphate + ADP (EC 2.7.4.24; RXN-10979)
   no enzyme is linked to this step in the database
4. ATP + phytate => ADP + 1D-myo-inositol 1-diphosphate 2,3,4,5,6-pentakisphosphate (EC 2.7.4.24; RXN-10972)
   enzyme: inositol hexakisphosphate 1-kinase, encoded by DRNTG_29344
   follows step 1
5. 1D-myo-inositol 1-diphosphate 2,3,4,5,6-pentakisphosphate + ATP => 1D-myo-inositol 1,5-bis(diphosphate) 2,3,4,6-tetrakisphosphate + ADP (EC 2.7.4.21, 2.7.4.24; RXN-10974)
   enzyme: 1-diphosphoinositol pentakisphosphate 5-kinase, encoded by DRNTG_29344
6. ATP + phytate + H+ => ADP + 1D-myo-inositol 3-diphosphate 1,2,4,5,6-pentakisphosphate (EC 2.7.4; RXN-10971)
   no enzyme is linked to this step in the database
   follows step 1
7. 1D-myo-inositol 3-diphosphate 1,2,4,5,6-pentakisphosphate + ATP => 3,5-bisdiphosphoinositol-1D-myo-inositol 2,3,4,6-tetrakisphosphate + ADP + H+ (EC 2.7.4.24; RXN-10973)
   no enzyme is linked to this step in the database
8. 1D-myoinositol 5-diphosphate 1,2,3,4,6-pentakisphosphate + ATP => 1D-myo-inositol 1,5-bis(diphosphate) 2,3,4,6-tetrakisphosphate + ADP (EC 2.7.4.24; 2.7.4.24-RXN)
   enzyme: 5-diphosphoinositol-pentakisphosphate 1-kinase, encoded by DRNTG_29344
   follows step 2
9. ATP + D-myo-inositol 1,3,4,5,6-pentakisphosphate => a diphospho-1D-myo-inositol tetrakisphosphate + ADP (EC 2.7.1; RXN-4941)
   no enzyme is linked to this step in the database

Genes (2): DRNTG_10631, DRNTG_29344
